L-valine biosynthesis in Maridesulfovibrio salexigens DSM 2638

Class: Amino-acid biosynthesis. Proteins placed by automatic annotation (unreviewed entries).

Sub-pathway: L-valine from pyruvate
Step 1 of 4: acetolactate synthase (EC 2.2.1.6). Genes: Desal_1479 (C6BS65), Desal_1769 (C6BTQ1), Desal_1770 (C6BTQ2), Desal_2397 (C6BXE7), Desal_2398 (C6BXE8)
  2 pyruvate + H(+) = (2S)-2-acetolactate + CO2 [RHEA:25249]
Step 4 of 4: branched-chain-amino-acid transaminase (EC 2.6.1.42). Genes: ilvE (Desal_2437, C6BXI7)
  L-isoleucine + 2-oxoglutarate = (S)-3-methyl-2-oxopentanoate + L-glutamate [RHEA:24801]
  L-valine + 2-oxoglutarate = 3-methyl-2-oxobutanoate + L-glutamate [RHEA:24813]
  L-leucine + 2-oxoglutarate = 4-methyl-2-oxopentanoate + L-glutamate [RHEA:18321]
